Organism: Mus musculus

Inferred computationally, by protein orthology, from the curated human pathway; names of forms and residue numbers follow that pathway's proteins.

Steps in order:

Step 1: Removal of CDH1 signal peptide
CDH1(1-882) (Cdh1) [endoplasmic reticulum membrane] -> CDH1(23-882) (Cdh1) [endoplasmic reticulum membrane] + CDH1(1-22) (Cdh1) [endoplasmic reticulum lumen]
Catalyst: (SPC-A,SPC-C) [endoplasmic reticulum membrane], serine-type endopeptidase activity (active unit: SEC11A, SEC11C) (EC 3.4.21.-)
Where:
  (SPC-A,SPC-C) = any of SPC-A, SPC-C
  SPC-A = complex of SPCS2, SPCS1, SEC11A, SPCS3
  SPC-C = complex of SPCS2, SEC11C, SPCS1, SPCS3
References, PMID: 8144691, 30068367, 34388369
Next: step 2

Step 2: CDH1 is N-glycosylated on asparagine residues in endoplasmic reticulum
CDH1(23-882) (Cdh1) [endoplasmic reticulum membrane] + 4 glycan G00008 [lumenal side of endoplasmic reticulum membrane] -> Glu3Man9GlcNAc2-CDH1(23-882) (Cdh1) [endoplasmic reticulum membrane] + 4 DOLP [lumenal side of endoplasmic reticulum membrane]
Catalyst: OST-A [endoplasmic reticulum membrane], dolichyl-diphosphooligosaccharide-protein glycotransferase activity (active unit: STT3A) (EC 2.4.99.18)
Where:
  Glu3Man9GlcNAc2-CDH1(23-882) (Cdh1): with N4-(N-acetylamino)glucosyl-L-asparagine at 558, N4-(N-acetylamino)glucosyl-L-asparagine at 570, N4-(N-acetylamino)glucosyl-L-asparagine at 622, N4-(N-acetylamino)glucosyl-L-asparagine at 637
  DOLP = dolichyl phosphate(2-)
  OST-A = complex of OST Subcomplex III, OST Subcomplex I, OST-A Subcomplex II
  OST Subcomplex III = complex of RPN2, DAD1, DDOST
  OST Subcomplex I = complex of Tmem258, RPN1
  OST-A Subcomplex II = complex of STT3A, OSTC, OST4
References, PMID: 18491227, 39552041, 31831667, 24681004, 17979184, 16682414
Next: step 3, step 10

Step 3: MOGS removes terminal glucose from Glu3Man9GlcNAc2-CDH1
Glu3Man9GlcNAc2-CDH1(23-882) (Cdh1) [endoplasmic reticulum membrane] + 4 H2O [endoplasmic reticulum lumen] -> Glu2Man9GlcNAc2-CDH1(23-882) (Cdh1) [endoplasmic reticulum membrane] + 4 beta-D-glucose [endoplasmic reticulum lumen]
Catalyst: MOGS [endoplasmic reticulum membrane], Glc3Man9GlcNAc2 oligosaccharide glucosidase activity (EC 3.2.1.106)
Where:
  Glu2Man9GlcNAc2-CDH1(23-882) (Cdh1): with N4-(N-acetylamino)glucosyl-L-asparagine at 558, N4-(N-acetylamino)glucosyl-L-asparagine at 570, N4-(N-acetylamino)glucosyl-L-asparagine at 622, N4-(N-acetylamino)glucosyl-L-asparagine at 637
References, PMID: 15189166, 28763000
Next: step 4

Step 4: Glucosidase II removes glucose residue from Glu2Man9GlucNAc2-CDH1
Glu2Man9GlcNAc2-CDH1(23-882) (Cdh1) [endoplasmic reticulum membrane] + 4 H2O [endoplasmic reticulum lumen] -> 4 beta-D-glucose [endoplasmic reticulum lumen] + Glu1Man9GlcNAc2-CDH1(23-882) (Cdh1) [endoplasmic reticulum membrane]
Catalyst: glucosidase II [endoplasmic reticulum lumen], glucan 1,3-alpha-glucosidase activity (EC 3.2.1.84)
Where:
  Glu1Man9GlcNAc2-CDH1(23-882) (Cdh1): with N4-(N-acetylamino)glucosyl-L-asparagine at 558, N4-(N-acetylamino)glucosyl-L-asparagine at 570, N4-(N-acetylamino)glucosyl-L-asparagine at 622, N4-(N-acetylamino)glucosyl-L-asparagine at 637
  glucosidase II = complex of GANAB, PRKCSH
References, PMID: 15189166, 28763000
Next: step 6, step 5, step 7

Step 5: CANX binds Glu1Man9GlcNAc2-CDH1
CANX + Glu1Man9GlcNAc2-CDH1(23-882) (Cdh1) -> CANX:Glu1Man9GlcNAc2-CDH1
Takes place in: endoplasmic reticulum membrane
Where:
  CANX:Glu1Man9GlcNAc2-CDH1 = complex of CANX, Glu1Man9GlcNAc2-CDH1(23-882) (Cdh1)
References, PMID: 18491227, 15189166, 30551188
Next: step 6

Step 6: Glucosidase II removes glucose residue from Glu1Man9GlucNAc2-CDH1
CANX:Glu1Man9GlcNAc2-CDH1 [endoplasmic reticulum membrane] + 4 H2O [endoplasmic reticulum lumen] -> Man9GlcNAc2-CDH1(23-882) (Cdh1) [endoplasmic reticulum membrane] + 4 beta-D-glucose [endoplasmic reticulum lumen] + CANX [endoplasmic reticulum membrane]
Catalyst: glucosidase II [endoplasmic reticulum lumen], glucan 1,3-alpha-glucosidase activity (EC 3.2.1.84)
Where:
  Man9GlcNAc2-CDH1(23-882) (Cdh1): with N4-(N-acetylamino)glucosyl-L-asparagine at 558, N4-(N-acetylamino)glucosyl-L-asparagine at 570, N4-(N-acetylamino)glucosyl-L-asparagine at 622, N4-(N-acetylamino)glucosyl-L-asparagine at 637
References, PMID: 18491227, 15189166, 28763000
Next: step 7

Step 7: CDH1 is O-manosylated
9 DOLP-Man [lumenal side of endoplasmic reticulum membrane] + Man9GlcNAc2-CDH1(23-882) (Cdh1) [endoplasmic reticulum membrane] -> 9 DOLP [lumenal side of endoplasmic reticulum membrane] + Man,Man9GlucNAc2-CDH1(23-882) (Cdh1) [endoplasmic reticulum membrane] + 9 H+ [endoplasmic reticulum lumen]
Catalyst: (POMT1:POMT2, TMTC3) [endoplasmic reticulum membrane], dolichyl-phosphate-mannose-protein mannosyltransferase activity (active unit: POMT1, POMT2, TMTC3) (EC 2.4.1.109)
Where:
  DOLP-Man = dolichyl beta-D-mannosyl phosphate(1-)
  Man,Man9GlucNAc2-CDH1(23-882) (Cdh1): with N4-(N-acetylamino)glucosyl-L-asparagine at 558, N4-(N-acetylamino)glucosyl-L-asparagine at 570, N4-(N-acetylamino)glucosyl-L-asparagine at 622, N4-(N-acetylamino)glucosyl-L-asparagine at 637, O-mannosyl-L-serine at 280, O-mannosyl-L-threonine at 285, O-mannosyl-L-threonine at 358, O-mannosyl-L-threonine at 470, O-mannosyl-L-threonine at 472, O-mannosyl-L-threonine at 509, O-mannosyl-L-threonine at 576, O-mannosyl-L-threonine at 578, O-mannosyl-L-threonine at 580
  (POMT1:POMT2, TMTC3) = any of POMT1:POMT2
  POMT1:POMT2 = complex of POMT1, POMT2
References, PMID: 24101494, 28512129, 27533452, 31851597, 24297939
Next: step 9, step 8

Step 8: Cytosolic tail of CDH1 is phosphorylated
3 ATP [cytosol] + Man,Man9GlucNAc2-CDH1(23-882) (Cdh1) [endoplasmic reticulum membrane] -> 3 ADP [cytosol] + phospho-Man,Man9GlucNAc2,p-3S-CDH1(23-882) (Cdh1) [endoplasmic reticulum membrane]
Catalyst: (CK2) [cytosol], protein serine/threonine kinase activity (EC 2.7.11.-)
Where:
  phospho-Man,Man9GlucNAc2,p-3S-CDH1(23-882) (Cdh1): with N4-(N-acetylamino)glucosyl-L-asparagine at 558, N4-(N-acetylamino)glucosyl-L-asparagine at 570, N4-(N-acetylamino)glucosyl-L-asparagine at 622, N4-(N-acetylamino)glucosyl-L-asparagine at 637, O-mannosyl-L-serine at 280, O-mannosyl-L-threonine at 285, O-mannosyl-L-threonine at 358, O-mannosyl-L-threonine at 470, O-mannosyl-L-threonine at 472, O-mannosyl-L-threonine at 509, O-mannosyl-L-threonine at 576, O-mannosyl-L-threonine at 578, O-mannosyl-L-threonine at 580, O-phospho-L-serine at 838, O-phospho-L-serine at 851, O-phospho-L-serine at 853
  (CK2) = any of CK2 (A1:B), CK2 (A2:B), CK2 (A1:A2:B)
  CK2 (A1:B) = complex of CSNK2A1 dimer, CSNK2B dimer
  CSNK2A1 dimer = complex of 2 Csnk2a1
  CSNK2B dimer = complex of 2 CSNK2B
  CK2 (A2:B) = complex of CSNK2B dimer, CSNK2A2 dimer
  CSNK2A2 dimer = complex of 2 Csnk2a2
  CK2 (A1:A2:B) = complex of CSNK2A1:CSNK2A2, CSNK2B dimer
  CSNK2A1:CSNK2A2 = complex of Csnk2a2, Csnk2a1
References, PMID: 10837139, 10671552, 11348595, 24966173, 16945320
Next: step 9

Step 9: CTNNB1, JUP bind CDH1
CTNNB1,JUP [cytosol] + 2 phospho-Man,Man9GlucNAc2,p-3S-CDH1(23-882) (Cdh1) [endoplasmic reticulum membrane] -> Man,Man9GlucNAc2,p-3S-CDH1(23-882):CTNNB1,JUP [endoplasmic reticulum membrane]
Where:
  CTNNB1,JUP = any of CTNNB1, JUP
  Man,Man9GlucNAc2,p-3S-CDH1(23-882):CTNNB1,JUP = any of Man,Man9GlucNAc2,p-3S-CDH1(23-882):CTNNB1, Man,Man9GlucNAc2,p-3S-CDH1(23-882):JUP
  Man,Man9GlucNAc2,p-3S-CDH1(23-882):CTNNB1 = complex of CTNNB1, phospho-Man,Man9GlucNAc2,p-3S-CDH1(23-882) (Cdh1)
  Man,Man9GlucNAc2,p-3S-CDH1(23-882):JUP = complex of phospho-Man,Man9GlucNAc2,p-3S-CDH1(23-882) (Cdh1), JUP
References, PMID: 11689440, 9700170, 10671552, 2788574, 12923199, 7706414, 10037790, 18937087, 7982500, 7526156
Next: step 10

Step 10: CDH1 translocates from ER to Golgi
Man,Man9GlucNAc2,p-3S-CDH1(23-882):CTNNB1,JUP [endoplasmic reticulum membrane] -> Man,Man9GlucNAc2,p-3S-CDH1(23-882):CTNNB1,JUP [Golgi membrane]
Activated by: Arhgap32 [cytosol]
References, PMID: 18491227, 11689440, 12531901, 9700170, 2788574, 18451111, 10037790, 7982500, 7526156
Next: step 11

Step 11: CDH1 is proteolytically cleaved in Golgi
2 H2O [Golgi lumen] + Man,Man9GlucNAc2,p-3S-CDH1(23-882):CTNNB1,JUP [Golgi membrane] -> Man,Man9GlucNAc2,p-3S-CDH1:CTNNB1,JUP [Golgi membrane] + 2 CDH1(23-154) (Cdh1) [Golgi lumen]
Catalyst: FURIN, PCSK7,(PCSK6) [Golgi membrane], serine-type endopeptidase activity (EC 3.4.21.-)
Where:
  Man,Man9GlucNAc2,p-3S-CDH1:CTNNB1,JUP = any of Man,Man9GlucNAc2,p-3S-CDH1:CTNNB1, Man,Man9GlucNAc2,p-3S-CDH1:JUP
  Man,Man9GlucNAc2,p-3S-CDH1:CTNNB1 = complex of phospho-Man,Man9GlucNAc2,p-3S-CDH1 (Cdh1), CTNNB1
  phospho-Man,Man9GlucNAc2,p-3S-CDH1 (Cdh1): with N4-(N-acetylamino)glucosyl-L-asparagine at 558, N4-(N-acetylamino)glucosyl-L-asparagine at 570, N4-(N-acetylamino)glucosyl-L-asparagine at 622, N4-(N-acetylamino)glucosyl-L-asparagine at 637, O-mannosyl-L-serine at 280, O-mannosyl-L-threonine at 285, O-mannosyl-L-threonine at 358, O-mannosyl-L-threonine at 470, O-mannosyl-L-threonine at 472, O-mannosyl-L-threonine at 509, O-mannosyl-L-threonine at 576, O-mannosyl-L-threonine at 578, O-mannosyl-L-threonine at 580, O-phospho-L-serine at 838, O-phospho-L-serine at 851, O-phospho-L-serine at 853
  Man,Man9GlucNAc2,p-3S-CDH1:JUP = complex of phospho-Man,Man9GlucNAc2,p-3S-CDH1 (Cdh1), JUP
  FURIN, PCSK7,(PCSK6) = any of FURIN, PCSK7, PCSK6
References, PMID: 11689440, 9700170, 2788574, 26416966, 9827567, 2211831, 7982500, 22375065, 29466742, 7526156
Next: step 13, step 12

Step 12: CDH1 binds to PIP5K1C
Pip5k1c [cytosol] + Man,Man9GlucNAc2,p-3S-CDH1:CTNNB1,JUP [Golgi membrane] -> Man,Man9GlucNAc2,p-3S-CDH1:CTNNB1,JUP:PIP5K1C [Golgi membrane]
Where:
  Man,Man9GlucNAc2,p-3S-CDH1:CTNNB1,JUP:PIP5K1C = complex of Pip5k1c, Man,Man9GlucNAc2,p-3S-CDH1:CTNNB1,JUP
References, PMID: 12422220, 17261850, 22375065
Next: step 13

Step 13: CDH1 translocates to the plasma membrane
Man,Man9GlucNAc2,p-3S-CDH1:CTNNB1,JUP [Golgi membrane] -> Man,Man9GlucNAc2,p-3S-CDH1:CTNNB1,JUP [plasma membrane]
Activated by: Man,Man9GlucNAc2,p-3S-CDH1:CTNNB1,JUP:PIP5K1C [Golgi membrane]
References, PMID: 11689440, 9700170, 24610942, 2788574, 12923199, 22049025, 32733646, 7982500, 7526156, 27255086, 17261850, 17620337, 22375065
Leads on, in another pathway, to: MDM2 binds CDH1; CDH1:CTNNB1 complex binds CTNNA1

Participating genes (30): Arhgap32, Canx, Cdh1, Csnk2a1, Csnk2a2, Csnk2b, Ctnnb1, Dad1, Ddost, Furin, Ganab, Jup, Mogs, Ost4, Ostc, Pcsk6, Pcsk7, Pip5k1c, Pomt1, Pomt2, Prkcsh, Rpn1, Rpn2, Sec11a, Sec11c, Spcs1, Spcs2, Spcs3, Stt3a, Tmem258

Name of the pathway: Regulation of CDH1 posttranslational processing and trafficking to plasma membrane
Reactome R-MMU-9768727

Parent pathway: Regulation of CDH1 Expression and Function

References, PMID: 11689440, 32733646, 33466384, 24681004, 31851597, 22223758, 11024053, 1918074, 37046045, 18491227, 24504219, 8662832, 27255086, 16877438, 14742711, 10037790, 31831667, 18384383, 9827567, 17979184, 2211831, 16682414, 30917321, 22375065